Organism: Chitinophaga japonensis. Proteins placed by automatic annotation (unreviewed entries).

Sub-pathway: 5-aminolevulinate from L-glutamyl-tRNA(Glu)
Step 1 of 2: glutamyl-tRNA reductase (EC 1.2.1.70). Genes: hemA (LX66_5361, A0A562SMA3)
  (S)-4-amino-5-oxopentanoate + tRNA(Glu) + NADP(+) = L-glutamyl-tRNA(Glu) + NADPH + H(+) [RHEA:12344]
Step 2 of 2: glutamate-1-semialdehyde 2,1-aminomutase (EC 5.4.3.8). Genes: hemL (LX66_5367, A0A562SMY5)
  (S)-4-amino-5-oxopentanoate = 5-aminolevulinate [RHEA:14265]

Sub-pathway: coproporphyrinogen-III from 5-aminolevulinate
Step 1 of 4: porphobilinogen synthase (EC 4.2.1.24). Genes: LX66_5366 (A0A562SL71)
  2 5-aminolevulinate = porphobilinogen + 2 H2O + H(+) [RHEA:24064]
Step 4 of 4: uroporphyrinogen decarboxylase (EC 4.1.1.37). Genes: hemE (LX66_5364, A0A562SL79)
  uroporphyrinogen III + 4 H(+) = coproporphyrinogen III + 4 CO2 [RHEA:19865]

Sub-pathway: protoporphyrinogen-IX from coproporphyrinogen-III (AdoMet route)
Step 1 of 1: coproporphyrinogen dehydrogenase (EC 1.3.98.3). Genes: LX66_4477 (A0A562SS92)
  coproporphyrinogen III + 2 S-adenosyl-L-methionine = protoporphyrinogen IX + 2 5'-deoxyadenosine + 2 L-methionine + 2 CO2 [RHEA:15425]

Pathway: protoporphyrin-IX biosynthesis (porphyrin-containing compound metabolism) in Chitinophaga japonensis.
